7,8-dihydroneopterin triphosphate biosynthesis in Algoriphagus yeomjeoni

Class: Cofactor biosynthesis. Proteins placed by automatic annotation (unreviewed entries).

Sub-pathway: 7,8-dihydroneopterin triphosphate from GTP
Step 1 of 1: GTP cyclohydrolase I (EC 3.5.4.16). Genes: folE (LV83_02667, A0A327PAB9)
  GTP + H2O = 7,8-dihydroneopterin 3'-triphosphate + formate + H(+) [RHEA:17473]
